A KEGG organism pathway
Organism: Budorcas taxicolor (takin) (Eukaryotes > Animals > Mammals > Artiodactyla)
The steps and any description are KEGG's general ones. This genome's genes are matched to them by orthology.

Interactions and regulation (reference wiring, genes placed by orthology)
IL6 activates IL6R.
IL6R indirectly activates STAT3.
STAT3 induces expression of HIF1A.
IFNG activates IFNGR1/IFNGR2.
IFNGR1/IFNGR2 indirectly activates RELA/NFKB1.
RELA/NFKB1 induces expression of HIF1A.
INS/EGF/IGF1 activates INSR group (INSR, EGFR, IGF1R, ERBB2).
INSR group indirectly activates MAP2K1/MAP2K2 and PIK3CB group (PIK3CB, PIK3CD, PIK3CA, PIK3R3, PIK3R2, PIK3R1).
MAP2K1/MAP2K2 activates MAPK3/MAPK1.
MAPK3/MAPK1 activates MKNK1/MKNK2.
MAPK3/MAPK1 inhibits EIF4EBP1/128059988 [EIF4EBP1].
MKNK1/MKNK2 activates EIF4E group (EIF4E, EIF4E1B, EIF4E2, 128056769 [EIF4E]).
EIF4EBP1/128059988 [EIF4EBP1] inhibits EIF4E group.
PIK3CB group activates AKT3/AKT2/AKT1.
AKT3/AKT2/AKT1 indirectly activates MTOR.
MTOR activates RPS6KB1/RPS6KB2.
MTOR inhibits EIF4EBP1/128059988 [EIF4EBP1].
RPS6KB1/RPS6KB2 activates RPS6/128055152 [RP-S6e].
Lipopolysaccharide activates TLR4.
TLR4 indirectly activates RELA/NFKB1.
The complex of VHL + RBX1/128067535 [RBX1] + ELOB/128054804 [ELOB] + ELOC inhibits HIF1A by ubiquitination.
Nitric oxide inhibits EGLN1/EGLN2/EGLN3.
EGLN1/EGLN2/EGLN3 activates HIF1A.
Oxygen activates EGLN1/EGLN2/EGLN3.
Fe2+ activates EGLN1/EGLN2/EGLN3.
The complex of ARNT + CREBBP/EP300 + HIF1A induces expression of TIMP1, LTBR, EPO, 128071394 [TF], TFRC, VEGFA, FLT1, EGF, SERPINE1, ANGPT1/ANGPT2/ANGPT4, TEK, EDN1, NOS2, NOS3, HMOX1, NPPA, SLC2A1, PDK1, HKDC1 group (HKDC1, HK1, HK3, HK2), PFKM/PFKL/PFKP, GAPDH, ALDOA/ALDOC, PGK2/PGK1, PFKFB3, LDHB group (LDHB, LDHAL6B, 128061542 [LDH], 128068659 [LDH], 128069236 [LDH]), BCL2, CDKN1A/CDKN1B and ENO2/ENO1/ENO3.
Ascorbate activates EGLN1/EGLN2/EGLN3.
2-Oxoglutarate activates EGLN1/EGLN2/EGLN3.
CYBB activates Superoxide.
Superoxide activates PLCG1/PLCG2.
PLCG1/PLCG2 activates Diacylglycerol and D-myo-Inositol 1,4,5-trisphosphate.
Diacylglycerol activates PRKCA/PRKCB/PRKCG.
PRKCA/PRKCB/PRKCG activates MTOR.
PRKCA/PRKCB/PRKCG inhibits EGLN1/EGLN2/EGLN3.
Calcium cation activates CAMK2B group (CAMK2B, CAMK2G, CAMK2D, CAMK2A).
CAMK2B group activates CREBBP/EP300.
PDK1 inhibits PDHA2 group (PDHA2, PDHA1, PDHB, 128050633 [PDHA], 128051017 [PDHB]) by phosphorylation.

Genes
LDHB (128047270): L-lactate dehydrogenase B chain [K00016; EC 1.1.1.27]
LDHAL6B (128053106): L-lactate dehydrogenase A-like 6B [K00016; EC 1.1.1.27]
128061542: LOW QUALITY PROTEIN: L-lactate dehydrogenase B chain-like [K00016; EC 1.1.1.27]
128068659: L-lactate dehydrogenase C chain [K00016; EC 1.1.1.27]
128069236: L-lactate dehydrogenase A chain [K00016; EC 1.1.1.27]
GAPDH (128047630): glyceraldehyde-3-phosphate dehydrogenase [K00134; EC 1.2.1.12]
PDHA2 (128049967): pyruvate dehydrogenase E1 component subunit alpha, testis-specific form, mitochondrial [K00161; EC 1.2.4.1]
128050633: LOW QUALITY PROTEIN: pyruvate dehydrogenase E1 component subunit alpha, somatic form, mitochondrial-like [K00161; EC 1.2.4.1]
PDHA1 (128069711): pyruvate dehydrogenase E1 component subunit alpha, somatic form, mitochondrial [K00161; EC 1.2.4.1]
PDHB (128044994): pyruvate dehydrogenase E1 component subunit beta, mitochondrial [K00162; EC 1.2.4.1]
128051017: LOW QUALITY PROTEIN: pyruvate dehydrogenase E1 component subunit beta, mitochondrial [K00162; EC 1.2.4.1]
HMOX1 (128047624): heme oxygenase 1 [K00510; EC 1.14.14.18]
HKDC1 (128047716): hexokinase HKDC1 [K00844; EC 2.7.1.1]
HK1 (128048870): hexokinase-1 [K00844; EC 2.7.1.1]
HK3 (128050838): hexokinase-3 [K00844; EC 2.7.1.1]
HK2 (128055232): hexokinase-2 [K00844; EC 2.7.1.1]
PFKM (128047347): ATP-dependent 6-phosphofructokinase, muscle type [K00850; EC 2.7.1.11]
PFKL (128055287): ATP-dependent 6-phosphofructokinase, liver type [K00850; EC 2.7.1.11]
PFKP (128058707): ATP-dependent 6-phosphofructokinase, platelet type [K00850; EC 2.7.1.11]
PIK3CB (128045803): phosphatidylinositol 4,5-bisphosphate 3-kinase catalytic subunit beta isoform [K00922; EC 2.7.1.153]
PIK3CD (128061813): phosphatidylinositol 4,5-bisphosphate 3-kinase catalytic subunit delta isoform isoform X1 [K00922; EC 2.7.1.153]
PIK3CA (128068699): phosphatidylinositol 4,5-bisphosphate 3-kinase catalytic subunit alpha isoform [K00922; EC 2.7.1.153]
PGK2 (128056787): phosphoglycerate kinase 2 [K00927; EC 2.7.2.3]
PGK1 (128069753): phosphoglycerate kinase 1 [K00927; EC 2.7.2.3]
PFKFB3 (128058116): 6-phosphofructo-2-kinase/fructose-2, 6-bisphosphatase 3 isoform X1 [K01103; EC 2.7.1.105, 3.1.3.46]
PLCG1 (128058189): 1-phosphatidylinositol 4,5-bisphosphate phosphodiesterase gamma-1 isoform X1 [K01116; EC 3.1.4.11]
ALDOA (128043551): fructose-bisphosphate aldolase A isoform X1 [K01623; EC 4.1.2.13]
ALDOC (128065117): fructose-bisphosphate aldolase C [K01623; EC 4.1.2.13]
ENO2 (128047879): gamma-enolase [K01689; EC 4.2.1.11]
ENO1 (128061881): alpha-enolase isoform X1 [K01689; EC 4.2.1.11]
ENO3 (128064399): beta-enolase isoform X1 [K01689; EC 4.2.1.11]
BCL2 (128067358): apoptosis regulator Bcl-2 isoform X1 [K02161]
NFKB1 (128049417): nuclear factor NF-kappa-B p105 subunit isoform X1 [K02580]
PIK3R3 (128044474): phosphatidylinositol 3-kinase regulatory subunit gamma [K02649]
PIK3R2 (128050540): phosphatidylinositol 3-kinase regulatory subunit beta [K02649]
PIK3R1 (128066235): phosphatidylinositol 3-kinase regulatory subunit alpha [K02649]
PRKCA (128065393): protein kinase C alpha type isoform X1 [K02677; EC 2.7.11.13]
RPS6 (128052165): 40S ribosomal protein S6 [K02991]
128055152: small subunit ribosomal protein S6e [K02991]
LTBR (128047522): tumor necrosis factor receptor superfamily member 3 [K03159]
EIF4E (128049601): eukaryotic translation initiation factor 4E [K03259]
EIF4E1B (128050970): eukaryotic translation initiation factor 4E type 1B [K03259]
128056769: LOW QUALITY PROTEIN: eukaryotic translation initiation factor 4E-like [K03259]
EIF4E2 (128061904): eukaryotic translation initiation factor 4E type 2 isoform X1 [K03259]
RBX1 (128047495): E3 ubiquitin-protein ligase RBX1 isoform X1 [K03868; EC 2.3.2.32]
128067535: E3 ubiquitin-protein ligase RBX1 [K03868; EC 2.3.2.32]
CUL2 (128058362): cullin 2 [K03870]
VHL (128050516): von Hippel-Lindau disease tumor supressor [K03871]
ELOC (128059104): elongin-C [K03872]
128054804: elongin-B-like [K03873]
ELOB (128067690): elongin-B [K03873]
SERPINE1 (128069199): plasminogen activator inhibitor 1 [K03982]
EGF (128050008): LOW QUALITY PROTEIN: pro-epidermal growth factor [K04357]
EGFR (128051614): epidermal growth factor receptor isoform X1 [K04361; EC 2.7.10.1]
MAP2K1 (128054045): dual specificity mitogen-activated protein kinase kinase 1 [K04368; EC 2.7.12.2]
MAP2K2 (128050664): dual specificity mitogen-activated protein kinase kinase 2 [K04369; EC 2.7.12.2]
MAPK3 (128043958): mitogen-activated protein kinase 3 [K04371; EC 2.7.11.24]
MAPK1 (128062160): mitogen-activated protein kinase 1 [K04371; EC 2.7.11.24]
MKNK1 (128044486): MAP kinase-interacting serine/threonine-protein kinase 1 isoform X1 [K04372; EC 2.7.11.1]
MKNK2 (128051524): MAP kinase-interacting serine/threonine-protein kinase 2 isoform X1 [K04372; EC 2.7.11.1]
AKT3 (128061491): RAC-gamma serine/threonine-protein kinase [K04456; EC 2.7.11.1]
AKT2 (128063870): RAC-beta serine/threonine-protein kinase [K04456; EC 2.7.11.1]
AKT1 (128067048): RAC-alpha serine/threonine-protein kinase [K04456; EC 2.7.11.1]
CREBBP (128043638): CREB-binding protein isoform X1 [K04498; EC 2.3.1.48]
EP300 (128047516): histone acetyltransferase p300 [K04498; EC 2.3.1.48]
CAMK2B (128047085): calcium/calmodulin-dependent protein kinase type II subunit beta isoform X1 [K04515; EC 2.7.11.17]
CAMK2G (128047602): calcium/calmodulin-dependent protein kinase type II subunit gamma isoform X1 [K04515; EC 2.7.11.17]
CAMK2D (128049625): calcium/calmodulin-dependent protein kinase type II subunit delta isoform X1 [K04515; EC 2.7.11.17]
CAMK2A (128050399): calcium/calmodulin-dependent protein kinase type II subunit alpha [K04515; EC 2.7.11.17]
INS (128069208): insulin [K04526]
INSR (128050313): insulin receptor isoform X1 [K04527; EC 2.7.10.1]
IFNG (128048506): interferon gamma [K04687]
RPS6KB1 (128064578): ribosomal protein S6 kinase beta-1 [K04688; EC 2.7.11.1]
RPS6KB2 (128068526): ribosomal protein S6 kinase beta-2 isoform X1 [K04688; EC 2.7.11.1]
STAT3 (128065049): signal transducer and activator of transcription 3 isoform X1 [K04692]
RELA (128068546): transcription factor p65 [K04735]
IL6R (128045517): interleukin-6 receptor subunit alpha [K05055]
ERBB2 (128064538): receptor tyrosine-protein kinase erbB-2 [K05083; EC 2.7.10.1]
IGF1R (128066571): insulin-like growth factor 1 receptor [K05087; EC 2.7.10.1]
FLT1 (128057485): vascular endothelial growth factor receptor 1 isoform X1 [K05096; EC 2.7.10.1]
TEK (128052138): angiopoietin-1 receptor isoform X1 [K05121; EC 2.7.10.1]
IFNGR1 (128053263): interferon gamma receptor 1 isoform X1 [K05132]
IFNGR2 (128047334): interferon gamma receptor 2 [K05133]
IL6 (128046952): interleukin-6 [K05405]
EPO (128043795): erythropoietin [K05437]
VEGFA (128055613): vascular endothelial growth factor A [K05448]
IGF1 (128048032): insulin-like growth factor I [K05459]
ANGPT1 (128059324): angiopoietin-1 [K05465]
ANGPT2 (128068156): angiopoietin-2 [K05466]
ANGPT4 (128058453): angiopoietin-4 [K05467]
PLCG2 (128063111): 1-phosphatidylinositol 4,5-bisphosphate phosphodiesterase gamma-2 [K05859; EC 3.1.4.11]
TFRC (128045410): transferrin receptor protein 1 [K06503]
CDKN1B (128047650): cyclin-dependent kinase inhibitor 1B [K06624]
CDKN1A (128056953): cyclin-dependent kinase inhibitor 1 [K06625]
MTOR (128061687): serine/threonine-protein kinase mTOR [K07203; EC 2.7.11.1]
128059988: eukaryotic translation initiation factor 4E-binding protein 1-like [K07205]
EIF4EBP1 (128068203): eukaryotic translation initiation factor 4E-binding protein 1 isoform X1 [K07205]
SLC2A1 (128044406): solute carrier family 2, facilitated glucose transporter member 1 isoform X1 [K07299]
HIF1A (128053931): hypoxia-inducible factor 1-alpha [K08268]
EPAS1 (128055436): endothelial PAS domain-containing protein 1 [K09095]
ARNT (128045491): aryl hydrocarbon receptor nuclear translocator [K09097]
EGLN1 (128047257): egl nine homolog 1 [K09592; EC 1.14.11.29]
EGLN2 (128063227): prolyl hydroxylase EGLN2 [K09592; EC 1.14.11.29]
EGLN3 (128066645): prolyl hydroxylase EGLN3 [K09592; EC 1.14.11.29]
TLR4 (128052396): toll-like receptor 4 [K10160]
PDK1 (128061814): pyruvate dehydrogenase (acetyl-transferring) kinase isozyme 1, mitochondrial [K12077; EC 2.7.11.2]
NPPA (128061259): natriuretic peptides A [K12334]
NOS2 (128065005): nitric oxide synthase, inducible [K13241; EC 1.14.13.39]
NOS3 (128046225): nitric oxide synthase, endothelial isoform X1 [K13242; EC 1.14.13.39]
128071394: serotransferrin-like [K14736]
EDN1 (128056360): endothelin-1 isoform X1 [K16366]
TIMP1 (128070475): metalloproteinase inhibitor 1 [K16451]
PRKCB (128066420): protein kinase C beta type [K19662; EC 2.7.11.13]
PRKCG (128063096): protein kinase C gamma type [K19663; EC 2.7.11.13]
CYBB (128070075): cytochrome b-245 heavy chain [K21421; EC 1.-.-.-]

The pathway described above: HIF-1 signaling pathway - Budorcas taxicolor (takin)
KEGG pathway btax04066
Class: Environmental Information Processing > Signal transduction
